Nucleotide Metabolism in Streptomyces auratus AGR0001
Subsystem of EMBL GEMs Streptomyces auratus AGR0001, a genome-scale metabolic model of Streptomyces auratus AGR0001. It holds 3 reactions and 3 genes.
The model file names no subsystems; reactions are grouped by the subsystem or pathway that their identifiers have in BiGG, VMH, KEGG or MetaCyc, so a group may be only a fragment of its pathway.

- AMP + Inorganic triphosphate <=> ADP + Diphosphate in the cytosol. Adenylate kinase (Inorganic triphosphate) (EC 2.7.4.3), encoded by WP_006604892.1.
- ATP + Ammonium + UTP => ADP + CTP + 2 H+ + Phosphate in the cytosol. CTP synthase  NH3 (EC 6.3.4.2), encoded by WP_006607776.1.
- H+ + H2O + 5-Methylcytosine <=> Ammonium + Thymine in the cytosol. 5-Methylcytosine aminohydrolase (EC 3.5.4.1), encoded by WP_006604259.1.

Genes: WP_006604892.1, WP_006607776.1, WP_006604259.1